Phosphatidylethanolamine biosynthesis in Polynucleobacter antarcticus

Class: Phospholipid metabolism. Proteins placed by automatic annotation (unreviewed entries).

Sub-pathway: phosphatidylethanolamine from CDP-diacylglycerol
Step 2 of 2: phosphatidylserine decarboxylase (EC 4.1.1.65). Genes: psd (DCO16_04130, A0A6M9Q221)
  a 1,2-diacyl-sn-glycero-3-phospho-L-serine + H(+) = a 1,2-diacyl-sn-glycero-3-phosphoethanolamine + CO2 [RHEA:20828]
